RNA polymerase in Candidatus Paracaedibacter acanthamoebae

Genome GCF_000742835.1 (Alphaproteobacteria); 6 of 16 orthologous groups present.

- RpoA, DNA-directed RNA polymerase, alpha subunit/40 kD subunit (COG0202): ID47_RS07950 (WP_038465409.1, 339 aa)
- RpoB, DNA-directed RNA polymerase, beta subunit/140 kD subunit (COG0085): ID47_RS08105 (WP_038465468.1, 1389 aa)
- RpoC, DNA-directed RNA polymerase, beta' subunit/160 kD subunit (COG0086): ID47_RS08100 (WP_038465466.1, 1386 aa)
- RpoD, DNA-directed RNA polymerase, sigma subunit (sigma70/sigma32) (COG0568): ID47_RS00025 (WP_038462592.1, 643 aa), ID47_RS08530 (WP_038465598.1, 291 aa), ID47_RS10470 (WP_075261599.1, 296 aa)
- RpoN, DNA-directed RNA polymerase specialized sigma subunit, sigma54 homolog (COG1508): ID47_RS06235 (WP_038464931.1, 453 aa)
- RpoZ, DNA-directed RNA polymerase, subunit K/omega (COG1758): ID47_RS13765 (WP_038465610.1, 130 aa)
Not found in this genome: RpoE (COG1595), RpoE (COG3343), RpoEps (COG5503), RpoF (COG1460), FliA (COG1191), RPB5 (COG2012), RPB7 (COG1095), RPB9 (COG1594), RPB11 (COG1761), RPC10 (COG1996)
